Cellular respiration > oxidative phosphorylation > NADH dehydrogenase complex > non-core modules > alpha subcomplex > component NDUFA5
Lupinus albus, MapMan bin assignment (PLAZA 5.0)

Identifier: 2.4.1.4.1.4
Parent bin: Cellular respiration > oxidative phosphorylation > NADH dehydrogenase complex > non-core modules > alpha subcomplex

Genes assigned to this bin (2):
- Lalb_Chr19g0130491
- Lalb_Chr03g0034981
